Organism: Vespula vulgaris. Proteins placed by automatic annotation (unreviewed entries).

Sub-pathway: dUMP from dCTP (dUTP route)
Step 2 of 2: dUTP diphosphatase (EC 3.6.1.23). Genes: HZH66_001716 (A0A834NGK4)
  dUTP + H2O = dUMP + diphosphate + H(+) [RHEA:10248]

Pathway: dUMP biosynthesis (pyrimidine metabolism) in Vespula vulgaris.
